# Porphyrin metabolism - Algibacter luteus
KEGG pathway alut00860
Organism: Algibacter luteus (Prokaryotes > Bacteria > Bacteroidota > Algibacter)
Projected from a reference pathway through KEGG orthologs, so not all of it need apply to this organism.
Only part of this genome's gene assignments is listed here.
Class: Metabolism > Metabolism of cofactors and vitamins

Heme biosynthesis, plants and bacteria, glutamate => heme (module M00121, complete in this genome)
1. L-Glutamate => L-Glutamyl-tRNA(Glu). tRNA(Glu) + L-Glutamate + ATP <=> L-Glutamyl-tRNA(Glu) + Diphosphate + AMP (R05578, EC 6.1.1.17). Catalysed by glutamyl-tRNA synthetase: gltX (O5O44_01540).
2. L-Glutamyl-tRNA(Glu) => (S)-4-Amino-5-oxopentanoate. L-Glutamyl-tRNA(Glu) + NADPH + H+ <=> (S)-4-Amino-5-oxopentanoate + tRNA(Glu) + NADP+ (R04109, EC 1.2.1.70). Catalysed by glutamyl-tRNA reductase: hemA (O5O44_02025).
3. (S)-4-Amino-5-oxopentanoate => 5-Aminolevulinate. 5-Aminolevulinate <=> (S)-4-Amino-5-oxopentanoate (R02272, EC 5.4.3.8). Catalysed by glutamate-1-semialdehyde 2,1-aminomutase: hemL (O5O44_13925).
4. 5-Aminolevulinate => Porphobilinogen. 2 5-Aminolevulinate <=> Porphobilinogen + 2 H2O (R00036, EC 4.2.1.24). Catalysed by porphobilinogen synthase: hemB (O5O44_01990).
5. Porphobilinogen => Hydroxymethylbilane. 4 Porphobilinogen + H2O <=> Hydroxymethylbilane + 4 Ammonia (R00084, EC 2.5.1.61). Catalysed by hydroxymethylbilane synthase: hemC (O5O44_02020).
6. Hydroxymethylbilane => Uroporphyrinogen III. Hydroxymethylbilane <=> Uroporphyrinogen III + H2O (R03165, EC 4.2.1.75). Catalysed by uroporphyrinogen-III synthase: O5O44_03080.
7. Uroporphyrinogen III => Coproporphyrinogen III. Uroporphyrinogen III <=> Coproporphyrinogen III + 4 CO2 (R03197, EC 4.1.1.37). Catalysed by uroporphyrinogen decarboxylase: hemE (O5O44_02010).
8. Coproporphyrinogen III => Protoporphyrinogen IX. Coproporphyrinogen III + Oxygen <=> Protoporphyrinogen IX + 2 CO2 + 2 H2O (R03220, EC 1.3.3.3). Catalysed by coproporphyrinogen III oxidase: hemF (O5O44_01995). Alternatively: Coproporphyrinogen III + 2 S-Adenosyl-L-methionine <=> Protoporphyrinogen IX + 2 CO2 + 2 L-Methionine + 2 5'-Deoxyadenosine (R06895, EC 1.3.98.3). Catalysed by oxygen-independent coproporphyrinogen III oxidase: hemN (O5O44_05460).
9. Protoporphyrinogen IX => Protoporphyrin. Reaction R03222 or R09489 or R12605.
10. Protoporphyrin => Heme. Protoporphyrin + Fe2+ <=> Heme + 2 H+ (R00310, EC 4.98.1.1). Catalysed by protoporphyrin/coproporphyrin ferrochelatase: hemH (O5O44_02040).

Siroheme biosynthesis, glutamyl-tRNA => siroheme (module M00846, partly present)
1. L-Glutamyl-tRNA(Glu) => (S)-4-Amino-5-oxopentanoate. Reaction R04109 (hemA), as in step 2 of module M00121.
2. (S)-4-Amino-5-oxopentanoate => 5-Aminolevulinate. Reaction R02272 (hemL), as in step 3 of module M00121.
3. 5-Aminolevulinate => Porphobilinogen. Reaction R00036 (hemB), as in step 4 of module M00121.
4. Porphobilinogen => Hydroxymethylbilane. Reaction R00084 (hemC), as in step 5 of module M00121.
5. Hydroxymethylbilane => Uroporphyrinogen III. Reaction R03165 (O5O44_03080), as in step 6 of module M00121.
6. Uroporphyrinogen III => Precorrin 2. 2 S-Adenosyl-L-methionine + Uroporphyrinogen III <=> 2 S-Adenosyl-L-homocysteine + Precorrin 2 (R03194, EC 2.1.1.107). Catalysed by uroporphyrin-III C-methyltransferase: cobA (O5O44_15695).
7. Precorrin 2 => Sirohydrochlorin. Precorrin 2 + NAD+ <=> Sirohydrochlorin + NADH + H+ (R03947, EC 1.3.1.76). Catalysed by precorrin-2 dehydrogenase: O5O44_15690.
8. Sirohydrochlorin => Siroheme. Reaction R02864.

Further reactions
  Cob(II)yrinate a,c diamide => Adenosyl cobyrinate a,c diamide. 2 ATP + 2 Cob(II)yrinate a,c diamide + [Reduced NADPH---hemoprotein reductase] <=> 2 Triphosphate + 2 Adenosyl cobyrinate a,c diamide + [Oxidized NADPH---hemoprotein reductase] (R12184, EC 2.5.1.17). Catalysed by cob(I)alamin adenosyltransferase: O5O44_12320.
  Coproporphyrin III => Fe-coproporphyrin III. Fe-coproporphyrin III + 2 H+ <=> Coproporphyrin III + Fe2+ (R11329, EC 4.99.1.9). Catalysed by protoporphyrin/coproporphyrin ferrochelatase: hemH.
  Cob(I)yrinate a,c diamide => Adenosyl cobyrinate a,c diamide. Cob(I)yrinate a,c diamide + ATP <=> Adenosyl cobyrinate a,c diamide + Triphosphate (R05220, EC 2.5.1.17). Catalysed by cob(I)alamin adenosyltransferase: O5O44_12320.
  Uroporphyrinogen I => Coproporphyrinogen I. Uroporphyrinogen I <=> Coproporphyrinogen I + 4 CO2 (R04972, EC 4.1.1.37). Catalysed by uroporphyrinogen decarboxylase: hemE.
  Protoporphyrin => Magnesium protoporphyrin. ATP + Protoporphyrin + Magnesium cation + H2O <=> ADP + Orthophosphate + Magnesium protoporphyrin + 2 H+ (R03877, EC 6.6.1.1). Catalysed by magnesium chelatase subunit I: O5O44_05540.
  Heme => Heme O. Heme + H2O + trans,trans-Farnesyl diphosphate <=> Heme O + Diphosphate (R07411, EC 2.5.1.141). Catalysed by heme o synthase: cyoE (O5O44_16275).
  Heme O => Heme A. Heme O + H2O + 2 Acceptor <=> Heme A + 2 Reduced acceptor (R07412, EC 1.17.99.9). Catalysed by heme a synthase: O5O44_06570.
  Cob(I)alamin => Cobamide coenzyme. ATP + Cob(I)alamin <=> Triphosphate + Cobamide coenzyme (R01492, EC 2.5.1.17). Catalysed by cob(I)alamin adenosyltransferase: O5O44_12320.
  Cobinamide => Adenosyl cobinamide. ATP + Cobinamide <=> Triphosphate + Adenosyl cobinamide (R07268, EC 2.5.1.17). Catalysed by cob(I)alamin adenosyltransferase: O5O44_12320.

Modules complete in this genome
  Heme biosynthesis, plants and bacteria, glutamate => heme (M00121)
